Asparagine biosynthesis in Sulfuracidifex tepidarius IC-007

Genome GCF_008326385.1 (Crenarchaeota); 1 of 2 orthologous groups present.

- AsnB, Asparagine synthetase B (glutamine-hydrolyzing) (COG0367; EC 6.3.5.4): F1551_RS09215 (WP_149528654.1, 462 aa)
  L-aspartate + L-glutamine + ATP + H2O = L-asparagine + L-glutamate + AMP + diphosphate + H(+)
Not found in this genome: AsnA (COG2502)
